# Glutathione metabolism - Bombus impatiens (common eastern bumble bee)
KEGG pathway bim00480
Organism: Bombus impatiens (common eastern bumble bee) (Eukaryotes > Animals > Insects > Hymenoptera)
Derived from the reference map by orthology, which does not show that the pathway is active here.
Class: Metabolism > Metabolism of other amino acids

## Glutathione biosynthesis, glutamate => glutathione (module M00118, complete in this genome)
1) L-Glutamate => gamma-L-Glutamyl-L-cysteine. ATP + L-Glutamate + L-Cysteine <=> ADP + Orthophosphate + gamma-L-Glutamyl-L-cysteine (R00894, EC 6.3.2.2). Catalysed by glutamate---cysteine ligase catalytic subunit: Gclc (100744532); glutamate---cysteine ligase regulatory subunit: Gclm (100745524).
2) gamma-L-Glutamyl-L-cysteine => Glutathione. ATP + gamma-L-Glutamyl-L-cysteine + Glycine <=> ADP + Orthophosphate + Glutathione (R00497, EC 6.3.2.3). Catalysed by glutathione synthase: 100741187, 112214055.

## Further reactions
* gamma-L-Glutamyl-L-cysteine => L-Cysteine + 5-Oxoproline. gamma-L-Glutamyl-L-cysteine <=> 5-Oxoproline + L-Cysteine (R02743, EC 4.3.2.9). Catalysed by gamma-glutamylcyclotransferase: 100745685.
* 5-Oxoproline => L-Glutamate. ATP + 5-Oxoproline + 2 H2O <=> ADP + Orthophosphate + L-Glutamate (R00251, EC 3.5.2.9). Catalysed by 5-oxoprolinase (ATP-hydrolysing): 100745048.
* Glutathione => Cys-Gly + L-Glutamate. Glutathione + H2O <=> Cys-Gly + L-Glutamate (R00494, EC 3.4.19.13). Catalysed by gamma-glutamyltranspeptidase / glutathione hydrolase / leukotriene-C4 hydrolase: 100741731, 100744937.
* Cys-Gly => Glycine + L-Cysteine. Cys-Gly + H2O <=> L-Cysteine + Glycine (R00899, EC 3.4.11.1, 3.4.11.2). Catalysed by leucyl aminopeptidase: Dip-B (100743061); aminopeptidase N: 100741130, superdeath (100744964); cytosol aminopeptidase: 100745233.
* Glutathione + L-Amino acid => (5-L-Glutamyl)-L-amino acid + Cys-Gly. Glutathione + L-Amino acid <=> Cys-Gly + (5-L-Glutamyl)-L-amino acid (R01262, EC 2.3.2.2). Catalysed by gamma-glutamyltranspeptidase / glutathione hydrolase / leukotriene-C4 hydrolase: 100741731, 100744937.
* (5-L-Glutamyl)-L-amino acid <=> 5-Oxoproline + L-Amino acid (R03749, EC 4.3.2.9). Catalysed by gamma-glutamylcyclotransferase: 100745685.
* Glutathione => Glutathione disulfide. Insulin + 2 Glutathione <=> Reduced insulin + Glutathione disulfide (R02824, EC 1.8.4.2). Catalysed by protein-disulfide reductase (glutathione): 112213299.
* Glutathione => Glutathione disulfide. Lipid hydroperoxide + 2 Glutathione <=> Lipid + Glutathione disulfide + 2 H2O (R03167, EC 1.11.1.12). Catalysed by phospholipid-hydroperoxide glutathione peroxidase: 100743362.
* RX + Glutathione => R-S-Glutathione. RX + Glutathione <=> Halide + R-S-Glutathione (R03522, EC 2.5.1.18). Catalysed by glutathione S-transferase: 100742467, 100742680, 100743486, 100745560, 100745649, 100745772, 100747291, gfzf (100749735), 100750008, 112211992; prostaglandin-H2 D-isomerase / glutathione transferase: GstS1 (100747223), 100747342, GstS4 (100747535), 100750129.
* R-S-Glutathione => R-S-Cysteinylglycine + L-Glutamate. R-S-Glutathione + H2O <=> R-S-Cysteinylglycine + L-Glutamate (R03916, EC 2.3.2.2). Catalysed by gamma-glutamyltranspeptidase / glutathione hydrolase / leukotriene-C4 hydrolase: 100741731, 100744937.
* R-S-Cysteinylglycine => S-Substituted L-cysteine + Glycine. R-S-Cysteinylglycine + H2O <=> S-Substituted L-cysteine + Glycine (R04951, EC 3.4.11.1, 3.4.11.2). Catalysed by leucyl aminopeptidase: Dip-B; aminopeptidase N: 100741130, superdeath; cytosol aminopeptidase: 100745233.
* Glutathione => Glutathione disulfide. Protein dithiol + Glutathione disulfide <=> Protein disulfide + 2 Glutathione (R03915, EC 1.8.4.2). Catalysed by protein-disulfide reductase (glutathione): 112213299.
* Glutathione <=> Cys-Gly + 5-Oxoproline (R11861, EC 4.3.2.7). Catalysed by glutathione-specific gamma-glutamylcyclotransferase: 100746535, 100749170.
* Glutathione => Glutathione disulfide. 2 Glutathione + ROOH <=> Glutathione disulfide + H2O + ROH (R12578, EC 1.11.1.27). Catalysed by peroxiredoxin 6: Prx6a (100746673).
* Spermidine => Spermine. S-Adenosylmethioninamine + Spermidine <=> 5'-Methylthioadenosine + Spermine (R02869, EC 2.5.1.22). Catalysed by spermine synthase: Sms (100742708).
* Tryparedoxin => Tryparedoxin disulfide. 2'-Deoxyribonucleoside diphosphate + Tryparedoxin disulfide + H2O <=> Ribonucleoside diphosphate + Tryparedoxin (R08363, EC 1.17.4.1). Catalysed by ribonucleoside-diphosphate reductase subunit M1: RnrL (100747811); ribonucleoside-diphosphate reductase subunit M2: RnrS (100741599).
* Trypanothione => Trypanothione disulfide. 2'-Deoxyribonucleoside diphosphate + Trypanothione disulfide + H2O <=> Ribonucleoside diphosphate + Trypanothione (R08364, EC 1.17.4.1). Catalysed by ribonucleoside-diphosphate reductase subunit M1: RnrL; ribonucleoside-diphosphate reductase subunit M2: RnrS.
* NADP+ => NADPH. Isocitrate + NADP+ <=> 2-Oxoglutarate + CO2 + NADPH + H+ (R00267, EC 1.1.1.42). Catalysed by isocitrate dehydrogenase: Idh (100748810).
* NADP+ => NADPH. 6-Phospho-D-gluconate + NADP+ <=> D-Ribulose 5-phosphate + CO2 + NADPH + H+ (R01528, EC 1.1.1.44). Catalysed by 6-phosphogluconate dehydrogenase: Pgd (100747505).
* NADP+ => NADPH. beta-D-Glucose 6-phosphate + NADP+ <=> D-Glucono-1,5-lactone 6-phosphate + NADPH + H+ (R02736, EC 1.1.1.363, 1.1.1.49). Catalysed by glucose-6-phosphate 1-dehydrogenase: Zw (100744282).
* L-Ornithine => Putrescine. L-Ornithine <=> Putrescine + CO2 (R00670, EC 4.1.1.17). Catalysed by ornithine decarboxylase: 100745888, 100747838, 100747958.
* Putrescine => Spermidine. S-Adenosylmethioninamine + Putrescine <=> 5'-Methylthioadenosine + Spermidine (R01920, EC 2.5.1.16). Catalysed by spermidine synthase: SpdS (100745633).
* Cadaverine => Aminopropylcadaverine. S-Adenosylmethioninamine + Cadaverine <=> 5'-Methylthioadenosine + Aminopropylcadaverine (R08359, EC 2.5.1.16). Catalysed by spermidine synthase: SpdS.

## Modules complete in this genome
* Glutathione biosynthesis, glutamate => glutathione (M00118)
